# Benzoate degradation - Natrinema halophilum
KEGG pathway haly00362
Organism: Natrinema halophilum (Prokaryotes > Archaea > Methanobacteriota > Natrinema)
Projected from a reference pathway through KEGG orthologs, so not all of it need apply to this organism.
Class: Metabolism > Xenobiotics biodegradation and metabolism

Reactions
- 2-Hydroxycyclohexane-1-carbonyl-CoA => 2-Oxocyclohexane-1-carbonyl-CoA. 2-Hydroxycyclohexane-1-carbonyl-CoA + NAD+ <=> 2-Oxocyclohexane-1-carbonyl-CoA + NADH + H+ (R05582, EC 1.1.1.-). Catalysed by 2-hydroxycyclohexanecarboxyl-CoA dehydrogenase: HYG82_15560.
- Catechol => 2-Hydroxymuconate semialdehyde. Catechol + Oxygen <=> 2-Hydroxymuconate semialdehyde (R00816, EC 1.13.11.2). Catalysed by catechol 2,3-dioxygenase: HYG82_22165.
- 3-Oxoadipyl-CoA => Succinyl-CoA + Acetyl-CoA. Succinyl-CoA + Acetyl-CoA <=> CoA + 3-Oxoadipyl-CoA (R00829, EC 2.3.1.16). Catalysed by acetyl-CoA acyltransferase: HYG82_00515, HYG82_15405, HYG82_15555, HYG82_15630, HYG82_23090.
- 3-Oxopimeloyl-CoA => Glutaryl-CoA. 3-Oxopimeloyl-CoA + CoA <=> Glutaryl-CoA + Acetyl-CoA (R05586, EC 2.3.1.16). Catalysed by acetyl-CoA acyltransferase: HYG82_00515, HYG82_15405, HYG82_15555, HYG82_15630, HYG82_23090.
- Glutaryl-CoA => Crotonoyl-CoA. Glutaryl-CoA + Electron-transferring flavoprotein <=> Crotonoyl-CoA + Reduced electron-transferring flavoprotein + CO2 (R02488, EC 1.3.8.6). Catalysed by glutaryl-CoA dehydrogenase: HYG82_15655.
- (S)-3-Hydroxybutanoyl-CoA => Acetoacetyl-CoA. (S)-3-Hydroxybutanoyl-CoA + NADP+ <=> Acetoacetyl-CoA + NADPH + H+ (R01976, EC 1.1.1.157). Catalysed by 3-hydroxybutyryl-CoA dehydrogenase: HYG82_00780, HYG82_15625.
- Acetoacetyl-CoA => Acetyl-CoA. 2 Acetyl-CoA <=> CoA + Acetoacetyl-CoA (R00238, EC 2.3.1.16, 2.3.1.9). Catalysed by acetyl-CoA C-acetyltransferase: HYG82_01385, HYG82_02560, HYG82_14650, HYG82_19120, HYG82_20210, HYG82_21830; acetyl-CoA acyltransferase: HYG82_00515, HYG82_15405, HYG82_15555, HYG82_15630, HYG82_23090.
- 3-Sulfocatechol => 2-Hydroxymuconate. 3-Sulfocatechol + Oxygen + H2O <=> 2-Hydroxymuconate + Sulfite (R07795, EC 1.13.11.2). Catalysed by catechol 2,3-dioxygenase: HYG82_22165.
